Phenylalanine, tyrosine and tryptophan biosynthesis - Neogale vison (American mink)
KEGG pathway nvs00400
Organism: Neogale vison (American mink) (Eukaryotes > Animals > Mammals > Carnivora)
Genes are placed on KEGG's reference pathway by orthology. The organism may not use every step.
Class: Metabolism > Amino acid metabolism

Reactions
  Phenylpyruvate <=> L-Phenylalanine. L-Phenylalanine + 2-Oxoglutarate <=> Phenylpyruvate + L-Glutamate (R00694, EC 2.6.1.1, 2.6.1.5). Catalysed by tyrosine aminotransferase: TAT (122913751); aspartate aminotransferase, cytoplasmic: GOT1 (122901006); aspartate aminotransferase, mitochondrial: GOT2 (122911387).
  3-(4-Hydroxyphenyl)pyruvate <=> L-Tyrosine. L-Tyrosine + 2-Oxoglutarate <=> 3-(4-Hydroxyphenyl)pyruvate + L-Glutamate (R00734, EC 2.6.1.1, 2.6.1.5). Catalysed by tyrosine aminotransferase: TAT; aspartate aminotransferase, cytoplasmic: GOT1; aspartate aminotransferase, mitochondrial: GOT2.
  L-Phenylalanine => Phenylpyruvate. L-Phenylalanine + H2O + Oxygen <=> Phenylpyruvate + Ammonia + Hydrogen peroxide (R00689, EC 1.4.3.2). Catalysed by L-amino-acid oxidase: 122899845, IL4I1 (122913870).
  L-Phenylalanine => L-Tyrosine. Tetrahydrobiopterin + L-Phenylalanine + Oxygen <=> Dihydrobiopterin + L-Tyrosine + H2O (R01795, EC 1.14.16.1). Catalysed by phenylalanine-4-hydroxylase: PAH (122891243).
  L-Tyrosine => 3-(4-Hydroxyphenyl)pyruvate. L-Tyrosine + H2O + Oxygen <=> 3-(4-Hydroxyphenyl)pyruvate + Ammonia + Hydrogen peroxide (R00729, EC 1.4.3.2). Catalysed by L-amino-acid oxidase: 122899845, IL4I1.
